A KEGG organism pathway
Organism: Candidatus Nanopelagicus abundans (Prokaryotes > Bacteria > Actinomycetota > Nanopelagicus)
Derived from the reference map by orthology, which does not show that the pathway is active here.
Only part of this genome's gene assignments is listed here.

[Genes]
* B1sIIB91_01585: DNA primase [K02316; EC 2.7.7.101]
* B1sIIB91_02560: DNA polymerase III subunit epsilon [K02342; EC 2.7.7.7]

Name of this pathway: DNA replication - Candidatus Nanopelagicus abundans
KEGG pathway nab03030
Class: Genetic Information Processing > Replication and repair
